Organism: Pseudoalteromonas piratica. Proteins placed by automatic annotation (unreviewed entries).

Member: chorismate lyase (EC 4.1.3.40). Genes: ubiC (OM33_06590, A0A0A7EE21)
  chorismate = 4-hydroxybenzoate + pyruvate [RHEA:16505]
Member: 4-hydroxybenzoate polyprenyltransferase (EC 2.5.1.39). Genes: ubiA (OM33_06595, A0A0A7EDW4)
  all-trans-octaprenyl diphosphate + 4-hydroxybenzoate = 4-hydroxy-3-(all-trans-octaprenyl)benzoate + diphosphate [RHEA:27782]
Member: 2-methoxy-6-polyprenyl-1,4-benzoquinol methylase (EC 2.1.1.201); demethylmenaquinone methyltransferase (EC 2.1.1.163). Genes: ubiE (OM33_02420, A0A0A7EC43)
  a 2-methoxy-6-(all-trans-polyprenyl)benzene-1,4-diol + S-adenosyl-L-methionine = a 5-methoxy-2-methyl-3-(all-trans-polyprenyl)benzene-1,4-diol + S-adenosyl-L-homocysteine + H(+) [RHEA:28286]
  a 2-demethylmenaquinol + S-adenosyl-L-methionine = a menaquinol + S-adenosyl-L-homocysteine + H(+) [RHEA:42640]
Member: 4-hydroxy-3-polyprenylbenzoate decarboxylase (EC 4.1.1.98). Genes: ubiD (OM33_03520, A0A0A7EE82)
  a 4-hydroxy-3-(all-trans-polyprenyl)benzoate + H(+) = a 2-(all-trans-polyprenyl)phenol + CO2 [RHEA:41680]
Member: 3-demethylubiquinol 3-O-methyltransferase (EC 2.1.1.64); 2-polyprenyl-6-hydroxyphenol methylase (EC 2.1.1.222). Genes: ubiG (OM33_10610, A0A0A7EFY1)
  a 3-demethylubiquinol + S-adenosyl-L-methionine = a ubiquinol + S-adenosyl-L-homocysteine + H(+) [RHEA:44380]
  a 3-(all-trans-polyprenyl)benzene-1,2-diol + S-adenosyl-L-methionine = a 2-methoxy-6-(all-trans-polyprenyl)phenol + S-adenosyl-L-homocysteine + H(+) [RHEA:31411]
Other members. Genes: ubiJ (OM33_02425, A0A0A7EBY7), ubiK (OM33_01690, A0A0A7ED93), ubiB (OM33_02430, A0A0A7EDK1), OM33_09130 (A0A0A7EFI0), OM33_13135 (A0A0A7EH67), OM33_13130 (A0A0A7EHD4)

Pathway: ubiquinone biosynthesis (cofactor biosynthesis) in Pseudoalteromonas piratica.
